L-histidine biosynthesis in Anaerovibrio lipolyticus

Class: Amino-acid biosynthesis. Proteins placed by automatic annotation (unreviewed entries).

Sub-pathway: L-histidine from 5-phospho-alpha-D-ribose 1-diphosphate
Step 1 of 9: ATP phosphoribosyltransferase (EC 2.4.2.17). Genes: hisG (NZ47_00995, A0A0B2K2H9)
  1-(5-phospho-beta-D-ribosyl)-ATP + diphosphate = 5-phospho-alpha-D-ribose 1-diphosphate + ATP [RHEA:18473]
Step 3 of 9: phosphoribosyl-AMP cyclohydrolase (EC 3.5.4.19); phosphoribosyl-ATP diphosphatase (EC 3.6.1.31). Genes: hisI (NZ47_00960, A0A0B2K2T8)
  1-(5-phospho-beta-D-ribosyl)-5'-AMP + H2O = 1-(5-phospho-beta-D-ribosyl)-5-[(5-phospho-beta-D-ribosylamino)methylideneamino]imidazole-4-carboxamide [RHEA:20049]
  1-(5-phospho-beta-D-ribosyl)-ATP + H2O = 1-(5-phospho-beta-D-ribosyl)-5'-AMP + diphosphate + H(+) [RHEA:22828]
Step 4 of 9: 1-(5-phosphoribosyl)-5-[(5-phosphoribosylamino)methylideneamino]imidazole-4-carboxamide isomerase (EC 5.3.1.16). Genes: hisA (NZ47_00970, A0A0B2K2H2)
  1-(5-phospho-beta-D-ribosyl)-5-[(5-phospho-beta-D-ribosylamino)methylideneamino]imidazole-4-carboxamide = 5-[(5-phospho-1-deoxy-D-ribulos-1-ylimino)methylamino]-1-(5-phospho-beta-D-ribosyl)imidazole-4-carboxamide [RHEA:15469]
Step 5 of 9: imidazole glycerol-phosphate synthase (EC 4.3.2.10). Genes: hisF (NZ47_00965, A0A0B2K4U3)
  5-[(5-phospho-1-deoxy-D-ribulos-1-ylimino)methylamino]-1-(5-phospho-beta-D-ribosyl)imidazole-4-carboxamide + L-glutamine = D-erythro-1-(imidazol-4-yl)glycerol 3-phosphate + 5-amino-1-(5-phospho-beta-D-ribosyl)imidazole-4-carboxamide + L-glutamate + H(+) [RHEA:24793]
Step 5 of 9: imidazole glycerol-phosphate synthase (EC 4.3.2.10); glutaminase (EC 3.5.1.2). Genes: hisH (NZ47_00975, A0A0B2JZW3)
  5-[(5-phospho-1-deoxy-D-ribulos-1-ylimino)methylamino]-1-(5-phospho-beta-D-ribosyl)imidazole-4-carboxamide + L-glutamine = D-erythro-1-(imidazol-4-yl)glycerol 3-phosphate + 5-amino-1-(5-phospho-beta-D-ribosyl)imidazole-4-carboxamide + L-glutamate + H(+) [RHEA:24793]
  L-glutamine + H2O = L-glutamate + NH4(+) [RHEA:15889]
Step 6 of 9: imidazoleglycerol-phosphate dehydratase (EC 4.2.1.19). Genes: hisB (NZ47_00980, A0A0B2JXQ4)
  D-erythro-1-(imidazol-4-yl)glycerol 3-phosphate = 3-(imidazol-4-yl)-2-oxopropyl phosphate + H2O [RHEA:11040]
Step 7 of 9: histidinol-phosphate transaminase (EC 2.6.1.9). Genes: hisC (NZ47_00985, A0A0B2K2U4)
  L-histidinol phosphate + 2-oxoglutarate = 3-(imidazol-4-yl)-2-oxopropyl phosphate + L-glutamate [RHEA:23744]
Step 8 of 9: histidinol-phosphatase (EC 3.1.3.15). Genes: NZ47_08945 (A0A0B2JVP5), NZ47_05240 (A0A0B2K0N7)
  L-histidinol phosphate + H2O = L-histidinol + phosphate [RHEA:14465]
Step 9 of 9: histidinol dehydrogenase (EC 1.1.1.23). Genes: hisD (NZ47_00990, A0A0B2K4U9)
  L-histidinol + 2 NAD(+) + H2O = L-histidine + 2 NADH + 3 H(+) [RHEA:20641]

Not placed at a step:
Other members. Genes: hisZ (NZ47_00930, A0A0B2K4T7)
